MapMan bin: Protein translocation > chloroplast > outer envelope insertion system
Species: Asparagus officinalis
Database: MapMan bin assignment (PLAZA 5.0)
Identifier: 23.1.1
Parent bin: Protein translocation > chloroplast
Child terms with annotated genes: Protein translocation > chloroplast > outer envelope insertion system > chaperone (AKR2) (2)

Protein translocation > chloroplast > outer envelope insertion system > chaperone (AKR2) (2):
evm.TU.AsparagusV1_04.1629.V1.1 evm.TU.AsparagusV1_10.385.V1.1
